MapMan bin: Cytoskeleton organisation > endoplasmic reticulum-cytoskeleton-plasma membrane interface
Species: Triticum aestivum
Database: MapMan bin assignment (PLAZA 5.0)
Identifier: 20.7
Parent bin: Cytoskeleton organisation
Child terms with annotated genes: Cytoskeleton organisation > endoplasmic reticulum-cytoskeleton-plasma membrane interface > contact site protein (VAP27) (75); Cytoskeleton organisation > endoplasmic reticulum-cytoskeleton-plasma membrane interface > actin-binding protein (NET3) (3)

Cytoskeleton organisation > endoplasmic reticulum-cytoskeleton-plasma membrane interface > contact site protein (VAP27) (75):
- LOC123040023 (putative receptor-like protein kinase At4g00960)
- LOC123040027 (putative receptor-like protein kinase At4g00960)
- LOC123043151 (putative receptor-like protein kinase At4g00960)
- LOC123043152 (putative receptor-like protein kinase At4g00960)
- LOC123043154 (putative receptor-like protein kinase At4g00960)
- LOC123043165 (putative receptor-like protein kinase At4g00960)
- LOC123044386 (uncharacterized LOC123044386)
- LOC123046019 (vesicle-associated protein 1-2)
- LOC123046382 (vesicle-associated protein 1-3)
- LOC123048237 (cysteine-rich receptor-like protein kinase 6)
- LOC123048426 (putative receptor-like protein kinase At4g00960)
- LOC123051046 (cysteine-rich receptor-like protein kinase 45)
- LOC123053892 (vesicle-associated protein 1-2)
- LOC123054228 (vesicle-associated protein 1-3)
- LOC123063335 (vesicle-associated protein 1-1)
- LOC123072817 (disease resistance protein RGA5)
- LOC123080549 (vesicle-associated protein 1-1)
- LOC123084850 (putative receptor-like protein kinase At4g00960)
- LOC123087414 (uncharacterized LOC123087414)
- LOC123088546 (disease resistance protein RGA5)
- LOC123093745 (putative receptor-like protein kinase At4g00960)
- LOC123093936 (cysteine-rich receptor-like protein kinase 6)
- LOC123094136 (uncharacterized LOC123094136)
- LOC123100613 (uncharacterized LOC123100613)
- LOC123105447 (cysteine-rich receptor-like protein kinase 29)
- LOC123106001 (uncharacterized LOC123106001)
- LOC123125339 (vesicle-associated protein 1-2)
- LOC123127846 (vesicle-associated protein 1-2)
- LOC123127882 (vesicle-associated protein 2-1)
- LOC123127930 (vesicle-associated protein 1-3)
- LOC123131569 (G2-specific protein kinase nimA)
- LOC123137612 (vesicle-associated protein 1-2)
- LOC123137701 (vesicle-associated protein 1-3)
- LOC123137754 (vesicle-associated protein 2-1)
- LOC123144943 (vesicle-associated protein 1-2)
- LOC123144974 (vesicle-associated protein 2-1)
- LOC123145024 (vesicle-associated protein 1-3)
- LOC123147320 (vesicle-associated protein 1-2)
- LOC123147352 (vesicle-associated protein 1-3)
- LOC123148028 (uncharacterized LOC123148028)
- LOC123155664 (uncharacterized LOC123155664)
- LOC123155788 (uncharacterized LOC123155788)
- LOC123156356 (protein TOPLESS-RELATED PROTEIN 2)
- LOC123156359 (cysteine-rich receptor-like protein kinase 2)
- LOC123156650 (uncharacterized LOC123156650)
- LOC123158644 (probable serine/threonine-protein kinase CA_C1728)
- LOC123159693 (protein TOPLESS-RELATED PROTEIN 2)
- LOC123162052 (putative receptor-like protein kinase At4g00960)
- LOC123165281 (vesicle-associated protein 1-3)
- LOC123167593 (disease resistance protein RGA5)
- LOC123168047 (cysteine-rich receptor-like protein kinase 4)
- LOC123168532 (receptor-like serine/threonine-protein kinase SD1-7)
- LOC123169782 (vesicle-associated protein 1-2)
- LOC123181186 (vesicle-associated protein 1-2)
- LOC123184266 (cysteine-rich receptor-like protein kinase 37)
- LOC123185864 (vesicle-associated protein 1-3)
- LOC123189780 (vesicle-associated protein 1-2)
- LOC780601 (vesicle-associated protein 1-3)
- TraesCS1A03G0473800
- TraesCS2A03G0051100
- TraesCS2B03G0075500
- TraesCS3B03G0238000
- TraesCS3B03G1269500
- TraesCS3B03G1509400
- TraesCS3D03G1153700
- TraesCS4A03G1199600
- TraesCS6B03G0010400
- TraesCS7A03G1313700
- TraesCS7A03G1314400
- TraesCS7A03G1315100
- TraesCS7A03G1315300
- TraesCS7A03G1317400
- TraesCS7D03G1240800
- TraesCS7D03G1241700
- TraesCSU03G0009100

Cytoskeleton organisation > endoplasmic reticulum-cytoskeleton-plasma membrane interface > actin-binding protein (NET3) (3):
LOC123043808, LOC123187592, LOC123051670
